# Lipoic acid metabolism - Lelliottia jeotgali
KEGG pathway lef00785
Organism: Lelliottia jeotgali (Prokaryotes > Bacteria > Enterobacteria > Lelliottia)
Genes are placed on KEGG's reference pathway by orthology. The organism may not use every step.
Class: Metabolism > Metabolism of cofactors and vitamins

[Pyruvate oxidation, pyruvate => acetyl-CoA (module M00307, complete in this genome)]
1) Pyruvate + Thiamin diphosphate => 2-(alpha-Hydroxyethyl)thiamine diphosphate. Pyruvate + Thiamin diphosphate <=> 2-(alpha-Hydroxyethyl)thiamine diphosphate + CO2 (R00014, EC 1.2.4.1). Catalysed by pyruvate dehydrogenase E1 component: LJPFL01_0750.
2) 2-(alpha-Hydroxyethyl)thiamine diphosphate + Enzyme N6-(lipoyl)lysine <=> [Dihydrolipoyllysine-residue acetyltransferase] S-acetyldihydrolipoyllysine + Thiamin diphosphate (R03270, EC 1.2.4.1). Catalysed by pyruvate dehydrogenase E1 component: LJPFL01_0750.
3) [Dihydrolipoyllysine-residue acetyltransferase] S-acetyldihydrolipoyllysine => Acetyl-CoA + Enzyme N6-(dihydrolipoyl)lysine. Acetyl-CoA + Enzyme N6-(dihydrolipoyl)lysine <=> CoA + [Dihydrolipoyllysine-residue acetyltransferase] S-acetyldihydrolipoyllysine (R02569, EC 2.3.1.12). Catalysed by pyruvate dehydrogenase E2 component (dihydrolipoyllysine-residue acetyltransferase): LJPFL01_0751.
- Alternative to steps 1-3: Pyruvate => Acetyl-CoA. Pyruvate + CoA + NAD+ <=> Acetyl-CoA + CO2 + NADH + H+ (R00209, EC 1.2.1.104). Catalysed by pyruvate dehydrogenase E1 component: LJPFL01_0750; dihydrolipoyl dehydrogenase: LJPFL01_0752; pyruvate dehydrogenase E2 component (dihydrolipoyllysine-residue acetyltransferase): LJPFL01_0751. Alternatively: 2 Reduced ferredoxin + Acetyl-CoA + CO2 + 2 H+ <=> 2 Oxidized ferredoxin + Pyruvate + CoA (R01196, EC 1.2.7.1). Catalysed by pyruvate-ferredoxin/flavodoxin oxidoreductase: LJPFL01_2261. Alternatively: Pyruvate + CoA + Oxidized flavodoxin <=> Acetyl-CoA + CO2 + Reduced flavodoxin (R10866, EC 1.2.8.1). Catalysed by pyruvate-ferredoxin/flavodoxin oxidoreductase: LJPFL01_2261.
4) Enzyme N6-(dihydrolipoyl)lysine <=> Enzyme N6-(lipoyl)lysine. Enzyme N6-(dihydrolipoyl)lysine + NAD+ <=> Enzyme N6-(lipoyl)lysine + NADH + H+ (R07618, EC 1.8.1.4). Catalysed by dihydrolipoyl dehydrogenase: LJPFL01_0752.

[Lipoic acid biosynthesis, plants and bacteria, octanoyl-ACP => dihydrolipoyl-E2/H (module M00881, complete in this genome)]
1) Octanoyl-[acp] => [Lipoyl-carrier protein E2]-N6-octanoyl-L-lysine. Octanoyl-[acp] + Lipoyl-carrier protein E2 <=> [Lipoyl-carrier protein E2]-N6-octanoyl-L-lysine + Acyl-carrier protein (R12427, EC 2.3.1.181). Catalysed by lipoyl(octanoyl) transferase: LJPFL01_1216.
2) [Lipoyl-carrier protein E2]-N6-octanoyl-L-lysine => Enzyme N6-(dihydrolipoyl)lysine. [Lipoyl-carrier protein E2]-N6-octanoyl-L-lysine + [Fe-S] cluster scaffold protein carrying a [4Fe-4S]2+ cluster + 2 S-Adenosyl-L-methionine + 2 Reduced [2Fe-2S] ferredoxin + 8 H+ <=> Enzyme N6-(dihydrolipoyl)lysine + [Fe-S] cluster scaffold protein + 2 Hydrogen sulfide + 4 Fe2+ + 2 L-Methionine + 2 5'-Deoxyadenosine + 2 Oxidized [2Fe-2S] ferredoxin (R12423, EC 2.8.1.8). Catalysed by lipoyl synthase: LJPFL01_1214.
3) From the substrate of step 1: Octanoyl-[acp] => [Glycine cleavage system H]-N6-octanoyl-L-lysine. Octanoyl-[acp] + Glycine cleavage system H <=> [Glycine cleavage system H]-N6-octanoyl-L-lysine + Acyl-carrier protein (R12428, EC 2.3.1.181). Catalysed by lipoyl(octanoyl) transferase: LJPFL01_1216.
4) [Glycine cleavage system H]-N6-octanoyl-L-lysine => Dihydrolipoylprotein. [Glycine cleavage system H]-N6-octanoyl-L-lysine + [Fe-S] cluster scaffold protein carrying a [4Fe-4S]2+ cluster + 2 S-Adenosyl-L-methionine + 2 Reduced [2Fe-2S] ferredoxin + 8 H+ <=> Dihydrolipoylprotein + [Fe-S] cluster scaffold protein + 2 Hydrogen sulfide + 4 Fe2+ + 2 L-Methionine + 2 5'-Deoxyadenosine + 2 Oxidized [2Fe-2S] ferredoxin (R12424, EC 2.8.1.8). Catalysed by lipoyl synthase: LJPFL01_1214.

[Glycine cleavage system (module M00621, complete in this genome)]
1) Glycine + Lipoylprotein <=> [Protein]-S8-aminomethyldihydrolipoyllysine + CO2 (R03425, EC 1.4.4.2). Catalysed by glycine cleavage system P protein (glycine dehydrogenase): LJPFL01_3398.
2) [Protein]-S8-aminomethyldihydrolipoyllysine + Tetrahydrofolate <=> Dihydrolipoylprotein + 5,10-Methylenetetrahydrofolate + Ammonia (R04125, EC 2.1.2.10). Catalysed by glycine cleavage system T protein (aminomethyltransferase): LJPFL01_3400.
3) Dihydrolipoylprotein <=> Lipoylprotein. Dihydrolipoylprotein + NAD+ <=> Lipoylprotein + NADH + H+ (R03815, EC 1.8.1.4). Catalysed by dihydrolipoyl dehydrogenase: LJPFL01_0752.
4) From the substrate of step 2: Glycine + Tetrahydrofolate => Ammonia + 5,10-Methylenetetrahydrofolate. Glycine + Tetrahydrofolate + NAD+ <=> 5,10-Methylenetetrahydrofolate + Ammonia + CO2 + NADH + H+ (R01221, EC 1.4.1.27). Catalysed by glycine cleavage system P protein (glycine dehydrogenase): LJPFL01_3398; dihydrolipoyl dehydrogenase: LJPFL01_0752; glycine cleavage system T protein (aminomethyltransferase): LJPFL01_3400; glycine cleavage system H protein: LJPFL01_3399.

[Further reactions]
- 2-Oxoglutarate + Thiamin diphosphate => 3-Carboxy-1-hydroxypropyl-ThPP. 2-Oxoglutarate + Thiamin diphosphate <=> 3-Carboxy-1-hydroxypropyl-ThPP + CO2 (R00621, EC 1.2.4.2). Catalysed by 2-oxoglutarate dehydrogenase E1 component: LJPFL01_1282.
- 3-Carboxy-1-hydroxypropyl-ThPP + Enzyme N6-(lipoyl)lysine <=> [Dihydrolipoyllysine-residue succinyltransferase] S-succinyldihydrolipoyllysine + Thiamin diphosphate (R03316, EC 1.2.4.2). Catalysed by 2-oxoglutarate dehydrogenase E1 component: LJPFL01_1282.
- [Dihydrolipoyllysine-residue succinyltransferase] S-glutaryldihydrolipoyllysine => Enzyme N6-(dihydrolipoyl)lysine + Glutaryl-CoA. Glutaryl-CoA + Enzyme N6-(dihydrolipoyl)lysine <=> CoA + [Dihydrolipoyllysine-residue succinyltransferase] S-glutaryldihydrolipoyllysine (R02571, EC 2.3.1.61). Catalysed by 2-oxoglutarate dehydrogenase E2 component (dihydrolipoamide succinyltransferase): LJPFL01_1283.
- [Dihydrolipoyllysine-residue succinyltransferase] S-succinyldihydrolipoyllysine => Succinyl-CoA + Enzyme N6-(dihydrolipoyl)lysine. Succinyl-CoA + Enzyme N6-(dihydrolipoyl)lysine <=> CoA + [Dihydrolipoyllysine-residue succinyltransferase] S-succinyldihydrolipoyllysine (R02570, EC 2.3.1.61). Catalysed by 2-oxoglutarate dehydrogenase E2 component (dihydrolipoamide succinyltransferase): LJPFL01_1283.

[Other genes on the map]
- LJPFL01_0623: Lipoate-protein ligase

[Modules complete in this genome]
- Glycine cleavage system (M00621)
- Pyruvate oxidation, pyruvate => acetyl-CoA (M00307)
- Lipoic acid biosynthesis, plants and bacteria, octanoyl-ACP => dihydrolipoyl-E2/H (M00881)
